gluconeogenesis I

Organism: Mimulus guttatus
Source: MguttatusCyc enzyme list, placed on PMN pathways by enzyme name (computationally predicted pathway/genome database)

Steps:
1. (S)-malate + NAD+ <=> oxaloacetate + NADH + H+ (EC 1.1.1.37; MALATE-DEH-RXN)
   enzyme: malate dehydrogenase, encoded by Migut.D01813, Migut.K00532, Migut.I00900, Migut.I00183, Migut.E01535, Migut.A00187, Migut.N00148, Migut.J01106, Migut.N01763, Migut.H00307, Migut.H01978, Migut.N01114, Migut.G00518, Migut.N00269, Migut.H01977, Migut.D00993, Migut.F01686
2. oxaloacetate + ATP <=> CO2 + phosphoenolpyruvate + ADP (EC 4.1.1.49; PEPCARBOXYKIN-RXN)
   enzyme: phosphoenolpyruvate carboxykinase (ATP), encoded by Migut.L00445, Migut.C00414, Migut.O00438, Migut.N00268, Migut.N02830, Migut.H00303
3. (S)-malate + NAD+ => pyruvate + CO2 + NADH (EC 1.1.1.38; 1.1.1.39-RXN)
   no enzyme is linked to this step in the database
4. (S)-malate + NADP+ => pyruvate + CO2 + NADPH (EC 1.1.1.40; MALIC-NADP-RXN)
   enzyme: malate dehydrogenase, encoded by Migut.D01813, Migut.K00532, Migut.I00900, Migut.I00183, Migut.E01535, Migut.A00187, Migut.N00148, Migut.J01106, Migut.N01763, Migut.H00307, Migut.H01978, Migut.N01114, Migut.G00518, Migut.N00269, Migut.H01977, Migut.D00993, Migut.F01686
5. H2O + pyruvate + ATP <=> 2 H+ + phosphate + phosphoenolpyruvate + AMP (EC 2.7.9.2; PEPSYNTH-RXN)
   no enzyme is linked to this step in the database
   follows step 3
6. phosphoenolpyruvate + H2O <=> 2-phospho-D-glycerate (EC 4.2.1.11; 2PGADEHYDRAT-RXN)
   enzyme: enolase, encoded by Migut.I00359, Migut.J00994, Migut.D02142
   follows step 2
7. 2-phospho-D-glycerate <=> 3-phospho-D-glycerate (EC 5.4.2.12; 3PGAREARR-RXN)
   enzyme: 2,3-bisphosphoglycerate-independent phosphoglycerate mutase, encoded by Migut.K00870, Migut.H01273
8. 3-phospho-D-glycerate + ATP <=> 3-phospho-D-glyceroyl phosphate + ADP (EC 2.7.2.3; PHOSGLYPHOS-RXN)
   enzyme: phosphoglycerate kinase, encoded by Migut.J00502, Migut.H01669, Migut.H01668
9. H+ + 3-phospho-D-glyceroyl phosphate + NADH <=> D-glyceraldehyde 3-phosphate + phosphate + NAD+ (EC 1.2.1.12; GAPOXNPHOSPHN-RXN)
   enzyme: glyceraldehyde-3-phosphate dehydrogenase, encoded by Migut.C00371, Migut.K01438, Migut.I00488, Migut.K00690, Migut.E00836, Migut.E00683, Migut.M01518, Migut.E00237, Migut.H00064, Migut.H01664, Migut.C00372
10. glycerone phosphate <=> D-glyceraldehyde 3-phosphate (EC 5.3.1.1; TRIOSEPISOMERIZATION-RXN)
   enzyme: triose-phosphate isomerase, encoded by Migut.B00166, Migut.N00912, Migut.F00786
   follows step 11
11. glycerone phosphate + D-glyceraldehyde 3-phosphate <=> β-D-fructofuranose 1,6-bisphosphate (EC 4.1.2.13; F16ALDOLASE-RXN)
   enzyme: fructose-bisphosphate aldolase, encoded by Migut.L01014, Migut.L01757, Migut.B00177, Migut.E00387, Migut.M01618, Migut.H02479
   follows step 9
12. β-D-fructofuranose 1,6-bisphosphate + H2O => β-D-fructofuranose 6-phosphate + phosphate (EC 3.1.3.11; F16BDEPHOS-RXN; location: periplasm (sensu Gram-negative Bacteria), cytosol)
   enzyme: fructose-1,6-bisphosphatase, encoded by Migut.C01001, Migut.B01063, Migut.J00244, Migut.N01099, Migut.J00245
13. β-D-fructofuranose 6-phosphate <=> α-D-glucose 6-phosphate (EC 5.3.1.9; PGLUCISOM-RXN)
   enzyme: glucose-6-phosphate isomerase, encoded by Migut.N02863, Migut.C00716

Genes (58): Migut.D01813, Migut.K00532, Migut.I00900, Migut.I00183, Migut.E01535, Migut.A00187, Migut.N00148, Migut.J01106, Migut.N01763, Migut.H00307, Migut.H01978, Migut.N01114, Migut.G00518, Migut.N00269, Migut.H01977, Migut.D00993, Migut.F01686, Migut.L00445, Migut.C00414, Migut.O00438, Migut.N00268, Migut.N02830, Migut.H00303, Migut.I00359, Migut.J00994, Migut.D02142, Migut.K00870, Migut.H01273, Migut.J00502, Migut.H01669, Migut.H01668, Migut.C00371, Migut.K01438, Migut.I00488, Migut.K00690, Migut.E00836, Migut.E00683, Migut.M01518, Migut.E00237, Migut.H00064, Migut.H01664, Migut.C00372, Migut.B00166, Migut.N00912, Migut.F00786, Migut.L01014, Migut.L01757, Migut.B00177, Migut.E00387, Migut.M01618, Migut.H02479, Migut.C01001, Migut.B01063, Migut.J00244, Migut.N01099, Migut.J00245, Migut.N02863, Migut.C00716

Identifier: GLUCONEO-PWY
Pathway class: Gluconeogenesis
Linked pathways: (S)-malate -> acetyl-CoA + H2O + glyoxylate => H+ + (S)-malate + coenzyme A
Evidence in the reference record: experimental

Summary (from the reference record of this pathway):
Gluconeogenesis is the generation of glucose from non-sugar carbon substrates like pyruvate, lactate, glycerol and a variety of amino acids. The conversion of amino acids into sugars occurs through the release of acetyl-CoA during their oxidation (e.g. fatty acid β-oxidation II (peroxisome)), which is then converted into oxaloacetate via the glyoxylate cycle. Pyruvate orthophosphate dikinase (PPDK), which catalyzes the conversion of pyruvate into phosphoenolpyruvate (PEP), is known for its role in C4 photosynthesis but has no established function in C3 plants. In Arabidopsis thaliana, one gene is thought to encode this enzyme. It has been proposed that it might provide a source of PEP to gluconeogenesis although this remains to be ascertained [PMID 16915520]. Although many of the steps in the gluconeogenesis pathways are shared with those of the glycolysis IV (plant cytosol), gluconeogenesis cannot be considered as a reversible occurrence of glycolysis because the three irreversible steps in glycolysis are bypassed in gluconeogenesis. Indeed, this mechanism ensures that both pathways do not function at the same time. One of these bypasses is the conversion step from fructose 1,6-bisphosphate to β-D-fructofuranose 6-phosphate: the glycolytic reaction is irreversibly catalyzed by phosphofructokinase, whereas, in gluconeogenesis, this is performed by a fructose-1.6-bisphosphatase. Further details concerning the regulation of gluconeogenesis/glycolysis can be found in. Note: The existence of this pathway in poplar has been computationally predicted. A preliminary review by a curator, based on various criteria, indicates that the pathway might be relevant in poplar. Nevertheless, the existence of this pathway in poplar has not been experimentally verified. For more information on the pathway please refer to the corresponding PlantCyc pathway linked to this page.
